RNA processing > ribonuclease activities
Citrus clementina, MapMan bin assignment (PLAZA 5.0)

Identifier: 16.6
Parent bin: RNA processing
Child terms with annotated genes: RNA processing > ribonuclease activities > endoribonuclease (RNase Z) (3); RNA processing > ribonuclease activities > protein-only ribonuclease (RNase P) (4); RNA processing > ribonuclease activities > RNA-dependent RNase P complex (12)

RNA processing > ribonuclease activities > endoribonuclease (RNase Z) (3):
LOC18045926, LOC18051410, LOC18036116

RNA processing > ribonuclease activities > protein-only ribonuclease (RNase P) (4):
- LOC18055960 (proteinaceous RNase P 1, chloroplastic/mitochondrial)
- LOC18033804 (proteinaceous RNase P 2)
- LOC18044488 (proteinaceous RNase P 1, chloroplastic/mitochondrial)
- Ciclev10023448m.g

RNA processing > ribonuclease activities > RNA-dependent RNase P complex (12):
LOC18033631, LOC18040928, LOC18041956, LOC18037208, LOC18047808, LOC18049813, LOC18040196, Ciclev10023849m.g, LOC18042049, LOC18037911, LOC18031831, LOC18046617
